# Cell cycle - yeast - Trametes versicolor
KEGG pathway tvs04111
Organism: Trametes versicolor (Eukaryotes > Fungi > Basidiomycetes > Agaricomycetes)
Genes are placed on KEGG's reference pathway by orthology. The organism may not use every step.
Only part of this genome's gene assignments is listed here.
Class: Cellular Processes > Cell growth and death

[Interactions and regulation (reference wiring, genes placed by orthology)]
* Key: -> activation, -| inhibition, => induced expression, =| repressed expression, --- binding, -+- dissociation, ..> indirect effect, -/- lost interaction, ... state change.
* TRAVEDRAFT_19703 [TTK]/TRAVEDRAFT_36690 [TTK] -> TRAVEDRAFT_75192 [MAD1] (phosphorylation)
* TRAVEDRAFT_75192 [MAD1] -+- the complex of TRAVEDRAFT_68344 [MAD2] + TRAVEDRAFT_174499 [CDC20]/TRAVEDRAFT_29996 [CDC20]/TRAVEDRAFT_65700 [CDC20]
* the complex of TRAVEDRAFT_68344 [MAD2] + TRAVEDRAFT_174499 [CDC20]/TRAVEDRAFT_29996 [CDC20]/TRAVEDRAFT_65700 [CDC20] -> the complex of TRAVEDRAFT_68344 [MAD2] + TRAVEDRAFT_174499 [CDC20]/TRAVEDRAFT_29996 [CDC20]/TRAVEDRAFT_65700 [CDC20] + TRAVEDRAFT_30791 [BUB3]
* the complex of TRAVEDRAFT_68344 [MAD2] + TRAVEDRAFT_174499 [CDC20]/TRAVEDRAFT_29996 [CDC20]/TRAVEDRAFT_65700 [CDC20] + TRAVEDRAFT_30791 [BUB3] -| the complex of TRAVEDRAFT_141489 [APC1] group (TRAVEDRAFT_141489 [APC1], TRAVEDRAFT_46420 [APC2], TRAVEDRAFT_165466 [APC3], TRAVEDRAFT_45715 [APC5], TRAVEDRAFT_169694 [APC6], TRAVEDRAFT_161693 [APC8], TRAVEDRAFT_29763 [APC10], TRAVEDRAFT_111786 [APC11]) + TRAVEDRAFT_174499 [CDC20]/TRAVEDRAFT_29996 [CDC20]/TRAVEDRAFT_65700 [CDC20]
* TRAVEDRAFT_165927 [HRAD1]/TRAVEDRAFT_46094 [HRAD1] --- TRAVEDRAFT_152598 [HRAD17]
* the complex of TRAVEDRAFT_118908 [SKP1]/TRAVEDRAFT_31548 [RBX1] + TRAVEDRAFT_145446 [CDC4] -| TRAVEDRAFT_161169 [CDC6] (ubiquitination)
* TRAVEDRAFT_161169 [CDC6] --- TRAVEDRAFT_72328 [ORC1] group (TRAVEDRAFT_72328 [ORC1], TRAVEDRAFT_95472 [ORC2], TRAVEDRAFT_34869 [ORC4], TRAVEDRAFT_130191 [ORC5])
* TRAVEDRAFT_72328 [ORC1] group --- TRAVEDRAFT_41957 [MCM5] group (TRAVEDRAFT_41957 [MCM5], TRAVEDRAFT_145482 [MCM7], TRAVEDRAFT_174295 [MCM4], TRAVEDRAFT_161310 [MCM2], TRAVEDRAFT_25660 [MCM3], TRAVEDRAFT_163045 [MCM6])
* the complex of TRAVEDRAFT_65333 [BUB1] + TRAVEDRAFT_30791 [BUB3] -> TRAVEDRAFT_174499 [CDC20]/TRAVEDRAFT_29996 [CDC20]/TRAVEDRAFT_65700 [CDC20] (phosphorylation)
* TRAVEDRAFT_30791 [BUB3] -> the complex of TRAVEDRAFT_68344 [MAD2] + TRAVEDRAFT_174499 [CDC20]/TRAVEDRAFT_29996 [CDC20]/TRAVEDRAFT_65700 [CDC20] + TRAVEDRAFT_30791 [BUB3]
* TRAVEDRAFT_63127 [MRC1] -> TRAVEDRAFT_113607 [RAD53] group (TRAVEDRAFT_113607 [RAD53], TRAVEDRAFT_17922 [RAD53], TRAVEDRAFT_34695 [RAD53], TRAVEDRAFT_69566 [RAD53], TRAVEDRAFT_69567 [RAD53], TRAVEDRAFT_69569 [RAD53])
* TRAVEDRAFT_41033 [ESP1] -| the complex of TRAVEDRAFT_56254 [SMC3] + TRAVEDRAFT_176082 [SMC1]/TRAVEDRAFT_39782 [SMC1] + TRAVEDRAFT_161748 [SCC1] + TRAVEDRAFT_60843 [STAG1_2]
* TRAVEDRAFT_70529 [CDC45] --- TRAVEDRAFT_41957 [MCM5] group
* the complex of TRAVEDRAFT_69217 [DBF4] + TRAVEDRAFT_56693 [CDC7] -> TRAVEDRAFT_41957 [MCM5] group (phosphorylation)
* the complex of TRAVEDRAFT_118908 [SKP1]/TRAVEDRAFT_31548 [RBX1] + TRAVEDRAFT_165758 [MET30] -| TRAVEDRAFT_141457 [SWE1] (ubiquitination)
* TRAVEDRAFT_168974 [PRMT5] -| TRAVEDRAFT_141457 [SWE1] (phosphorylation)
* TRAVEDRAFT_46717 [GIN4] -| TRAVEDRAFT_141457 [SWE1] (phosphorylation)

[Genes]
* TRAVEDRAFT_65333: uncharacterized protein [K02178; EC 2.7.11.1]
* TRAVEDRAFT_30791: WD40 repeat-like protein [K02180]
* TRAVEDRAFT_41957: ATP dependent DNA helicase [K02209; EC 5.6.2.3]
* TRAVEDRAFT_145482: MCM-domain-containing protein [K02210; EC 5.6.2.3]
* TRAVEDRAFT_174295: MCM-domain-containing protein [K02212; EC 5.6.2.3]
* TRAVEDRAFT_161169: P-loop containing nucleoside triphosphate hydrolase protein [K02213]
* TRAVEDRAFT_56693: kinase-like protein [K02214; EC 2.7.11.1]
* TRAVEDRAFT_66216: CAMK/CAMKL/CHK1 protein kinase [K02216; EC 2.7.11.1]
* TRAVEDRAFT_174288: uncharacterized protein [K02307]
* TRAVEDRAFT_69217: protein serine/threonine kinase activating protein DBF4 [K02309]
* TRAVEDRAFT_41033: separase [K02365; EC 3.4.22.49]
* TRAVEDRAFT_168974: PRMT5-domain-containing protein [K02516; EC 2.1.1.320]
* TRAVEDRAFT_68344: mitotic spindle checkpoint protein MAD2 [K02537]
* TRAVEDRAFT_161310: MCM-domain-containing protein [K02540; EC 5.6.2.3]
* TRAVEDRAFT_25660: ATP dependent DNA helicase [K02541; EC 5.6.2.3]
* TRAVEDRAFT_163045: MCM-domain-containing protein [K02542; EC 5.6.2.3]
* TRAVEDRAFT_57888: uncharacterized protein [K02555; EC 3.1.3.48]
* TRAVEDRAFT_72328: P-loop containing nucleoside triphosphate hydrolase protein [K02603]
* TRAVEDRAFT_95472: origin recognition complex subunit 2 [K02604]
* TRAVEDRAFT_34869: uncharacterized protein [K02606]
* TRAVEDRAFT_130191: uncharacterized protein [K02607]
* TRAVEDRAFT_21301: homeobox-domain-containing protein [K02646]
* TRAVEDRAFT_165927: Rad1-domain-containing protein [K02830; EC 3.1.11.2]
* TRAVEDRAFT_46094: uncharacterized protein [K02830; EC 3.1.11.2]
* TRAVEDRAFT_113607: Pkinase-domain-containing protein [K02831; EC 2.7.11.-]
* TRAVEDRAFT_17922: kinase-like protein [K02831; EC 2.7.11.-]
* TRAVEDRAFT_34695: kinase-like protein [K02831; EC 2.7.11.-]
* TRAVEDRAFT_69566: kinase-like protein [K02831; EC 2.7.11.-]
* TRAVEDRAFT_69567: kinase-like protein [K02831; EC 2.7.11.-]
* TRAVEDRAFT_69569: kinase-like protein [K02831; EC 2.7.11.-]
* TRAVEDRAFT_118908: S-phase kinase-associated protein 1A-like protein [K03094]
* TRAVEDRAFT_141457: uncharacterized protein [K03114; EC 2.7.11.1]
* TRAVEDRAFT_141489: anaphase promoting complex subunit 1 [K03348]
* TRAVEDRAFT_46420: ubiquitin-protein ligase [K03349]
* TRAVEDRAFT_165466: protein prenylyltransferase [K03350]
* TRAVEDRAFT_45715: uncharacterized protein [K03352]
* TRAVEDRAFT_169694: TPR-like protein [K03353]
* TRAVEDRAFT_161693: TPR-like protein [K03355]
* TRAVEDRAFT_29763: anaphase-promoting complex subunit 10 [K03357]
* TRAVEDRAFT_111786: RING finger domain-containing protein [K03358]
* TRAVEDRAFT_145446: WD40 repeat-like protein [K03361]
* TRAVEDRAFT_174499: WD40 repeat-like protein [K03363]
* TRAVEDRAFT_29996: WD40 repeat-like protein [K03363]
* TRAVEDRAFT_65700: WD40 repeat-like protein [K03363]
* TRAVEDRAFT_16673: ARM repeat-containing protein [K03456]
* TRAVEDRAFT_31548: RING/U-box [K03868; EC 2.3.2.32]
* TRAVEDRAFT_148355: protein phosphatase 2A regulatory subunit PR55 [K04354]
* TRAVEDRAFT_139993: mitogen activated protein kinase [K04371; EC 2.7.11.24]
* TRAVEDRAFT_153781: mitogen activated protein kinase-like protein [K04371; EC 2.7.11.24]
* TRAVEDRAFT_172826: mitogen-activated protein kinase [K04371; EC 2.7.11.24]
* TRAVEDRAFT_168876: serine threonine protein phosphatase 2A [K04382; EC 3.1.3.16]
* TRAVEDRAFT_70529: CDC45-like protein [K06628]
* TRAVEDRAFT_176082: cohesin complex subunit psm1 [K06636]
* TRAVEDRAFT_39782: uncharacterized protein [K06636]
* TRAVEDRAFT_128123: kinase-like protein [K06655; EC 2.7.11.22]
* TRAVEDRAFT_152598: Rad17-domain-containing protein [K06662]
* TRAVEDRAFT_108496: TPR-like protein [K06665]
* TRAVEDRAFT_23069: WD40 repeat-like protein [K06666]
* TRAVEDRAFT_46717: uncharacterized protein [K06668; EC 2.7.11.-]
* TRAVEDRAFT_56254: structural maintenance of chromosome protein 3 [K06669]
* TRAVEDRAFT_161748: kleisin alpha [K06670]
* TRAVEDRAFT_60843: uncharacterized protein [K06671]
* TRAVEDRAFT_46962: uncharacterized protein [K06672]
* TRAVEDRAFT_155692: condensin complex subunit SMC2 [K06674]
* TRAVEDRAFT_25629: RecF/RecN/SMC protein [K06675]
* TRAVEDRAFT_168502: barren [K06676]
* TRAVEDRAFT_136794: condensin subunit YCS4 [K06677]
* TRAVEDRAFT_129381: condensin subunit YCG1 [K06678]
* TRAVEDRAFT_75192: MAD-domain-containing protein [K06679]
* TRAVEDRAFT_111418: kinase-like protein [K06684; EC 2.7.11.-]
* TRAVEDRAFT_28591: uncharacterized protein [K06685]
* TRAVEDRAFT_19703: uncharacterized protein [K08866; EC 2.7.12.1]
* TRAVEDRAFT_36690: kinase-like protein [K08866; EC 2.7.12.1]
* TRAVEDRAFT_70167: uncharacterized protein [K09173]
* TRAVEDRAFT_165758: WD40 repeat-like protein [K10259]
* TRAVEDRAFT_63127: uncharacterized protein [K11272]
* TRAVEDRAFT_120993: SRF-TF-domain-containing protein [K12412]
